Glutamate metabolism in Thermobrachium celere DSM 8682
Subsystem of EMBL GEMs Thermobrachium celere DSM 8682, a genome-scale metabolic model of Thermobrachium celere DSM 8682. It holds 4 reactions and 5 genes.
The model file names no subsystems; reactions are grouped by the subsystem or pathway that their identifiers have in BiGG, VMH, KEGG or MetaCyc, so a group may be only a fragment of its pathway.

reaction | equation | compartment | EC | gene rule | PMID
Glutamine synthetase | ATP + L-Glutamate + Ammonium -> ADP + L-Glutamine + H+ + Phosphate | cytosol | 6.3.1.2 | WP_018663774.1 or WP_040684041.1 | -
Glutaminase | L-Glutamine + H2O -> L-Glutamate + Ammonium | cytosol | 6.3.5.5 | WP_018663308.1 | -
Glutamate dehydrogenase  NAD | L-Glutamate + H2O + Nicotinamide adenine dinucleotide -> 2-Oxoglutarate + H+ + Nicotinamide adenine dinucleotide - reduced + Ammonium | cytosol | 1.4.1.4 | WP_040683901.1 | -
Glutamate dehydrogenase (NADP) | L-Glutamate + H2O + Nicotinamide adenine dinucleotide phosphate <-> 2-Oxoglutarate + H+ + Nicotinamide adenine dinucleotide phosphate - reduced + Ammonium | cytosol | 1.4.1.4 | WP_018664329.1 or WP_040683901.1 | -

Genes: WP_018663774.1, WP_040684041.1, WP_040683901.1, WP_018664329.1, WP_018663308.1